A KEGG organism pathway
Organism: Vibrio syngnathi (Prokaryotes > Bacteria > other Gammaproteobacteria > Vibrio)
Projected from a reference pathway through KEGG orthologs, so not all of it need apply to this organism.

Reactions
L-Leucine <=> 4-Methyl-2-oxopentanoate. L-Leucine + 2-Oxoglutarate <=> 4-Methyl-2-oxopentanoate + L-Glutamate (R01090, EC 2.6.1.42). Catalysed by branched-chain amino acid aminotransferase: ilvE (K08M4_29690).
Enzyme N6-(dihydrolipoyl)lysine => Enzyme N6-(lipoyl)lysine. Enzyme N6-(dihydrolipoyl)lysine + NAD+ <=> Enzyme N6-(lipoyl)lysine + NADH + H+ (R07618, EC 1.8.1.4). Catalysed by dihydrolipoyl dehydrogenase: K08M4_02390, K08M4_05610.
2-Methylbut-2-enoyl-CoA => (2S,3S)-3-Hydroxy-2-methylbutanoyl-CoA. (2S,3S)-3-Hydroxy-2-methylbutanoyl-CoA <=> 2-Methylbut-2-enoyl-CoA + H2O (R04204, EC 4.2.1.17). Catalysed by 3-hydroxyacyl-CoA dehydrogenase / enoyl-CoA hydratase / 3-hydroxybutyryl-CoA epimerase: fadJ (K08M4_08690); 3-hydroxyacyl-CoA dehydrogenase / enoyl-CoA hydratase / 3-hydroxybutyryl-CoA epimerase / enoyl-CoA isomerase: fadB (K08M4_00160).
(2S,3S)-3-Hydroxy-2-methylbutanoyl-CoA <=> 2-Methylacetoacetyl-CoA. (2S,3S)-3-Hydroxy-2-methylbutanoyl-CoA + NAD+ <=> 2-Methylacetoacetyl-CoA + NADH + H+ (R04203, EC 1.1.1.35). Catalysed by 3-hydroxyacyl-CoA dehydrogenase / enoyl-CoA hydratase / 3-hydroxybutyryl-CoA epimerase: fadJ; 3-hydroxyacyl-CoA dehydrogenase / enoyl-CoA hydratase / 3-hydroxybutyryl-CoA epimerase / enoyl-CoA isomerase: fadB.
2-Methylacetoacetyl-CoA => Propanoyl-CoA + Acetyl-CoA. Propanoyl-CoA + Acetyl-CoA <=> CoA + 2-Methylacetoacetyl-CoA (R00927, EC 2.3.1.16). Catalysed by acetyl-CoA acyltransferase: fadA (K08M4_00150), fadI (K08M4_08680).
Acetyl-CoA <=> Acetoacetyl-CoA. 2 Acetyl-CoA <=> CoA + Acetoacetyl-CoA (R00238, EC 2.3.1.16). Catalysed by acetyl-CoA acyltransferase: fadA, fadI.
2-Methylprop-2-enoyl-CoA => (S)-3-Hydroxyisobutyryl-CoA. 2-Methylprop-2-enoyl-CoA + H2O <=> (S)-3-Hydroxyisobutyryl-CoA (R04224, EC 4.2.1.17). Catalysed by 3-hydroxyacyl-CoA dehydrogenase / enoyl-CoA hydratase / 3-hydroxybutyryl-CoA epimerase: fadJ; 3-hydroxyacyl-CoA dehydrogenase / enoyl-CoA hydratase / 3-hydroxybutyryl-CoA epimerase / enoyl-CoA isomerase: fadB.
3-Methylcrotonyl-CoA <=> 3-Hydroxyisovaleryl-CoA. 3-Hydroxyisovaleryl-CoA <=> 3-Methylcrotonyl-CoA + H2O (R04137, EC 4.2.1.17). Catalysed by 3-hydroxyacyl-CoA dehydrogenase / enoyl-CoA hydratase / 3-hydroxybutyryl-CoA epimerase: fadJ; 3-hydroxyacyl-CoA dehydrogenase / enoyl-CoA hydratase / 3-hydroxybutyryl-CoA epimerase / enoyl-CoA isomerase: fadB.
Acetoacetate => Acetoacetyl-CoA. ATP + Acetoacetate + CoA <=> AMP + Diphosphate + Acetoacetyl-CoA (R01357, EC 6.2.1.16). Catalysed by acetoacetyl-CoA synthetase: acs_2 (K08M4_43510).
L-Valine <=> 3-Methyl-2-oxobutanoic acid. L-Valine + 2-Oxoglutarate <=> 3-Methyl-2-oxobutanoic acid + L-Glutamate (R01214, EC 2.6.1.42). Catalysed by branched-chain amino acid aminotransferase: ilvE.
L-Isoleucine <=> (S)-3-Methyl-2-oxopentanoic acid. L-Isoleucine + 2-Oxoglutarate <=> (S)-3-Methyl-2-oxopentanoic acid + L-Glutamate (R02199, EC 2.6.1.42). Catalysed by branched-chain amino acid aminotransferase: ilvE.

This pathway is Valine, leucine and isoleucine degradation - Vibrio syngnathi.
KEGG pathway vsy00280
Class: Metabolism > Amino acid metabolism
